L-proline degradation into L-glutamate in Commensalibacter melissae

Class: Amino-acid degradation. Proteins placed by automatic annotation (unreviewed entries).

Sub-pathway: L-glutamate from L-proline
Step 2 of 2: L-glutamate gamma-semialdehyde dehydrogenase (EC 1.2.1.88); proline dehydrogenase (EC 1.5.5.2). Genes: putA (DK869_00765, A0A318N2I2)
  L-glutamate 5-semialdehyde + NAD(+) + H2O = L-glutamate + NADH + 2 H(+) [RHEA:30235]
  L-proline + a quinone = (S)-1-pyrroline-5-carboxylate + a quinol + H(+) [RHEA:23784]
